A KEGG organism pathway
Organism: Methylocystis iwaonis (Prokaryotes > Bacteria > Alphaproteobacteria > Methylocystis)
The steps and any description are KEGG's general ones. This genome's genes are matched to them by orthology.

Reaction sequence 1:
1) L-Proline => L-Prolyl-[pcp]. L-Proline + Peptidyl-carrier protein + ATP <=> L-Prolyl-[pcp] + AMP + Diphosphate (R06746, EC 6.2.1.53). Catalysed by L-proline---[L-prolyl-carrier protein] ligase: SS37A_37700; peptidyl carrier protein: SS37A_37680.
2) L-Prolyl-[pcp] => Pyrrole-2-carbonyl-[pcp]. L-Prolyl-[pcp] + 2 Electron-transferring flavoprotein <=> Pyrrole-2-carbonyl-[pcp] + 2 Reduced electron-transferring flavoprotein (R06747, EC 1.3.8.14). Catalysed by L-prolyl-PCP dehydrogenase: SS37A_37750.
3) Pyrrole-2-carbonyl-[pcp] => Pyrrolyl-2-carboxyl-S-[acyl-carrier protein]. Pyrrole-2-carbonyl-[pcp] + Acyl-carrier protein <=> Pyrrolyl-2-carboxyl-S-[acyl-carrier protein] + Peptidyl-carrier protein (R11665, EC 2.3.1.-). Catalysed by beta-ketoacyl ACP synthase: SS37A_37710.
4) Pyrrolyl-2-carboxyl-S-[acyl-carrier protein] => 4-Hydroxy-2,2'-bipyrrole-5-methanol. Pyrrolyl-2-carboxyl-S-[acyl-carrier protein] + Malonyl-CoA + L-Serine <=> 4-Hydroxy-2,2'-bipyrrole-5-methanol + CoA + Acyl-carrier protein + 2 CO2 + H2O (R11667). Catalysed by 4-hydroxy-2,2'-bipyrrole-5-methanol synthase: SS37A_37690.
5) 4-Hydroxy-2,2'-bipyrrole-5-methanol => 4-Hydroxy-2,2'-bipyrrole-5-carbaldehyde. 4-Hydroxy-2,2'-bipyrrole-5-methanol + NADP+ <=> 4-Hydroxy-2,2'-bipyrrole-5-carbaldehyde + NADPH + H+ (R11668). Catalysed by 4-hydroxy-2,2'-bipyrrole-5-methanol dehydrogenase: SS37A_37740. Alternatively: 4-Hydroxy-2,2'-bipyrrole-5-methanol + NAD+ <=> 4-Hydroxy-2,2'-bipyrrole-5-carbaldehyde + NADH + H+ (R11669). Catalysed by 4-hydroxy-2,2'-bipyrrole-5-methanol dehydrogenase: SS37A_37740.
6) 4-Hydroxy-2,2'-bipyrrole-5-carbaldehyde => 4-Methoxy-2,2'-bipyrrole-5-carbaldehyde. 4-Hydroxy-2,2'-bipyrrole-5-carbaldehyde + S-Adenosyl-L-methionine <=> 4-Methoxy-2,2'-bipyrrole-5-carbaldehyde + S-Adenosyl-L-homocysteine (R11670, EC 2.1.1.-). Catalysed by 4-hydroxy-2,2'-bipyrrole-5-carbaldehyde O-methyltransferase: SS37A_37670.
7) New starting compound: trans-2-Octenal => (S)-3-Acetyloctanal. Pyruvate + trans-2-Octenal <=> (S)-3-Acetyloctanal + CO2 (R11141, EC 2.2.1.12). Catalysed by 3-acetyloctanal synthase: SS37A_37650.
8) (S)-3-Acetyloctanal => 2-Methyl-3-n-amyl-dihydropyrrole. (S)-3-Acetyloctanal + Amino acid <=> 2-Methyl-3-n-amyl-dihydropyrrole + 2-Oxo acid (R11672, EC 2.6.1.-). Catalysed by 3-acetyloctanal aminotransferase: SS37A_37660.
9) 2-Methyl-3-n-amyl-dihydropyrrole => 2-Methyl-3-n-amyl-pyrrole. 2-Methyl-3-n-amyl-dihydropyrrole + FAD <=> 2-Methyl-3-n-amyl-pyrrole + FADH2 (R11661). Catalysed by 2-methyl-3-n-amyl-dihydropyrrolel dehydrogenase: SS37A_37630.
10) 4-Methoxy-2,2'-bipyrrole-5-carbaldehyde + 2-Methyl-3-n-amyl-pyrrole => Prodigiosin. 4-Methoxy-2,2'-bipyrrole-5-carbaldehyde + 2-Methyl-3-n-amyl-pyrrole + ATP <=> Prodigiosin + ADP + Orthophosphate (R11662). Catalysed by prodigiosin/undecylprodigiosin synthetase: SS37A_37640.

Further reactions:
- 4-Methoxy-2,2'-bipyrrole-5-carbaldehyde + 2-Undecylpyrrole => Undecylprodigiosin. 4-Methoxy-2,2'-bipyrrole-5-carbaldehyde + 2-Undecylpyrrole + ATP <=> Undecylprodigiosin + ADP + Orthophosphate (R11673). Catalysed by prodigiosin/undecylprodigiosin synthetase: SS37A_37640.
- Malonyl-CoA => Dodecanoyl-[acyl-carrier protein]. Malonyl-CoA + Acetyl-CoA <=> Dodecanoyl-[acyl-carrier protein] (R11671). Catalysed by 3-oxoacyl-[acyl-carrier protein] reductase: fabG (SS37A_02300), SS37A_10940, SS37A_13280; enoyl-[acyl-carrier protein] reductase I: fabI (SS37A_03950), SS37A_35050; [acyl-carrier-protein] S-malonyltransferase: fabD (SS37A_02320).

Name of this pathway: Prodigiosin biosynthesis - Methylocystis iwaonis
KEGG pathway miwa00333
Class: Metabolism > Biosynthesis of other secondary metabolites

Prodiginines are red-pigmented natural antibiotics that are produced as secondary metabolites and have received renewed attention because of potential clinical interests. In Serratia sp. or actinomycetes such as Streptomyces coelicolor, the tripyrrole molecules of prodigiosin and undecylprodigiosin are formed by the condensation of 4-methoxy-2,2'-bipyrrole-5-carbaldehyde and either 2-methyl-3-n-amyl-pyrrole or 2-undecylpyrrole. The Serratia pig gene cluster and the Streptomyces red gene cluster responsible for these biosynthesis pathways have been identified.

Modules complete in this genome:
- Prodigiosin biosynthesis, L-proline => prodigiosin (M00837)
